Organism: Eragrostis tef
Source: PlantRegMap (part 1 of 11)
Method: promoter scan with the factor's binding motif, no further support

Genes with the motif in their promoter (8134):
augustus_masked-C8426787-abinit-gene-0.0, augustus_masked-C8463201-abinit-gene-0.0, augustus_masked-C8472337-abinit-gene-0.1, augustus_masked-C8482897-abinit-gene-0.0, augustus_masked-C8490067-abinit-gene-0.0, augustus_masked-C8523853-abinit-gene-0.0, augustus_masked-C8545231-abinit-gene-0.0, augustus_masked-scaffold100-abinit-gene-0.5, augustus_masked-scaffold10003-abinit-gene-0.1, augustus_masked-scaffold10015-abinit-gene-0.6, augustus_masked-scaffold1008-abinit-gene-1.10, augustus_masked-scaffold10085-abinit-gene-1.0, augustus_masked-scaffold1020-abinit-gene-0.4, augustus_masked-scaffold10221-abinit-gene-0.1, augustus_masked-scaffold10268-abinit-gene-0.0, augustus_masked-scaffold1028-abinit-gene-2.4, augustus_masked-scaffold10287-abinit-gene-0.7, augustus_masked-scaffold1031-abinit-gene-0.5, augustus_masked-scaffold1039-abinit-gene-3.8, augustus_masked-scaffold1042-abinit-gene-0.4, augustus_masked-scaffold10437-abinit-gene-0.8, augustus_masked-scaffold1044-abinit-gene-1.9, augustus_masked-scaffold10498-abinit-gene-0.1, augustus_masked-scaffold105-abinit-gene-2.1, augustus_masked-scaffold10511-abinit-gene-0.0,
augustus_masked-scaffold10511-abinit-gene-0.2, augustus_masked-scaffold1057-abinit-gene-0.1, augustus_masked-scaffold10607-abinit-gene-0.2, augustus_masked-scaffold1065-abinit-gene-0.7, augustus_masked-scaffold10654-abinit-gene-1.1, augustus_masked-scaffold10665-abinit-gene-0.1, augustus_masked-scaffold1068-abinit-gene-2.0, augustus_masked-scaffold10714-abinit-gene-0.0, augustus_masked-scaffold1073-abinit-gene-2.3, augustus_masked-scaffold1075-abinit-gene-0.3, augustus_masked-scaffold1079-abinit-gene-0.3, augustus_masked-scaffold10791-abinit-gene-0.10, augustus_masked-scaffold10879-abinit-gene-0.3, augustus_masked-scaffold109-abinit-gene-0.7, augustus_masked-scaffold1090-abinit-gene-0.4, augustus_masked-scaffold10916-abinit-gene-0.2, augustus_masked-scaffold1092-abinit-gene-1.6, augustus_masked-scaffold1092-abinit-gene-1.7, augustus_masked-scaffold10960-abinit-gene-0.1, augustus_masked-scaffold10967-abinit-gene-0.0, augustus_masked-scaffold1109-abinit-gene-1.5, augustus_masked-scaffold1118-abinit-gene-2.2, augustus_masked-scaffold11190-abinit-gene-0.13, augustus_masked-scaffold11367-abinit-gene-0.13, augustus_masked-scaffold114-abinit-gene-0.2,
augustus_masked-scaffold1146-abinit-gene-1.10, augustus_masked-scaffold11497-abinit-gene-0.2, augustus_masked-scaffold1153-abinit-gene-1.0, augustus_masked-scaffold1156-abinit-gene-1.0, augustus_masked-scaffold1173-abinit-gene-0.7, augustus_masked-scaffold1178-abinit-gene-0.1, augustus_masked-scaffold118-abinit-gene-0.6, augustus_masked-scaffold1182-abinit-gene-0.7, augustus_masked-scaffold11922-abinit-gene-0.9, augustus_masked-scaffold1197-abinit-gene-0.3, augustus_masked-scaffold1197-abinit-gene-2.6, augustus_masked-scaffold11984-abinit-gene-0.0, augustus_masked-scaffold11989-abinit-gene-0.2, augustus_masked-scaffold12-abinit-gene-0.7, augustus_masked-scaffold1201-abinit-gene-0.0, augustus_masked-scaffold1205-abinit-gene-0.4, augustus_masked-scaffold1210-abinit-gene-0.3, augustus_masked-scaffold12256-abinit-gene-0.2, augustus_masked-scaffold1229-abinit-gene-0.7, augustus_masked-scaffold12362-abinit-gene-0.2, augustus_masked-scaffold1257-abinit-gene-0.10, augustus_masked-scaffold1261-abinit-gene-1.0, augustus_masked-scaffold1265-abinit-gene-0.9, augustus_masked-scaffold12654-abinit-gene-0.0, augustus_masked-scaffold1280-abinit-gene-0.12,
augustus_masked-scaffold1280-abinit-gene-1.8, augustus_masked-scaffold1282-abinit-gene-0.5, augustus_masked-scaffold1288-abinit-gene-0.4, augustus_masked-scaffold1292-abinit-gene-1.14, augustus_masked-scaffold12946-abinit-gene-0.5, augustus_masked-scaffold1300-abinit-gene-3.4, augustus_masked-scaffold1302-abinit-gene-1.7, augustus_masked-scaffold1302-abinit-gene-3.1, augustus_masked-scaffold13024-abinit-gene-0.1, augustus_masked-scaffold13047-abinit-gene-0.0, augustus_masked-scaffold1309-abinit-gene-2.13, augustus_masked-scaffold13134-abinit-gene-0.0, augustus_masked-scaffold1326-abinit-gene-0.2, augustus_masked-scaffold133-abinit-gene-0.7, augustus_masked-scaffold13406-abinit-gene-0.2, augustus_masked-scaffold1342-abinit-gene-0.3, augustus_masked-scaffold13420-abinit-gene-0.1, augustus_masked-scaffold1345-abinit-gene-0.11, augustus_masked-scaffold1346-abinit-gene-1.0, augustus_masked-scaffold1346-abinit-gene-2.6, augustus_masked-scaffold1347-abinit-gene-0.6, augustus_masked-scaffold1359-abinit-gene-0.4, augustus_masked-scaffold139-abinit-gene-0.2, augustus_masked-scaffold140-abinit-gene-0.0, augustus_masked-scaffold1404-abinit-gene-2.5,
augustus_masked-scaffold1407-abinit-gene-3.0, augustus_masked-scaffold14164-abinit-gene-0.1, augustus_masked-scaffold1425-abinit-gene-0.9, augustus_masked-scaffold1433-abinit-gene-3.3, augustus_masked-scaffold14418-abinit-gene-0.0, augustus_masked-scaffold14432-abinit-gene-0.1, augustus_masked-scaffold14504-abinit-gene-0.1, augustus_masked-scaffold1467-abinit-gene-0.1, augustus_masked-scaffold14684-abinit-gene-0.0, augustus_masked-scaffold14689-abinit-gene-0.3, augustus_masked-scaffold1497-abinit-gene-0.4, augustus_masked-scaffold1502-abinit-gene-0.1, augustus_masked-scaffold1510-abinit-gene-0.9, augustus_masked-scaffold1523-abinit-gene-1.3, augustus_masked-scaffold15326-abinit-gene-0.6, augustus_masked-scaffold1536-abinit-gene-1.1, augustus_masked-scaffold1536-abinit-gene-3.11, augustus_masked-scaffold1559-abinit-gene-0.0, augustus_masked-scaffold156-abinit-gene-0.4, augustus_masked-scaffold15706-abinit-gene-0.11, augustus_masked-scaffold1580-abinit-gene-2.3, augustus_masked-scaffold1580-abinit-gene-2.4, augustus_masked-scaffold1585-abinit-gene-1.10, augustus_masked-scaffold1587-abinit-gene-0.7, augustus_masked-scaffold1587-abinit-gene-1.0,
augustus_masked-scaffold15893-abinit-gene-0.0, augustus_masked-scaffold1596-abinit-gene-0.1, augustus_masked-scaffold16025-abinit-gene-0.7, augustus_masked-scaffold1603-abinit-gene-0.6, augustus_masked-scaffold161-abinit-gene-0.5, augustus_masked-scaffold1622-abinit-gene-0.0, augustus_masked-scaffold1629-abinit-gene-1.11, augustus_masked-scaffold16540-abinit-gene-0.7, augustus_masked-scaffold1658-abinit-gene-0.13, augustus_masked-scaffold1669-abinit-gene-1.5, augustus_masked-scaffold16733-abinit-gene-0.5, augustus_masked-scaffold1691-abinit-gene-0.1, augustus_masked-scaffold1697-abinit-gene-3.3, augustus_masked-scaffold1727-abinit-gene-0.7, augustus_masked-scaffold1732-abinit-gene-0.13, augustus_masked-scaffold17571-abinit-gene-0.0, augustus_masked-scaffold17594-abinit-gene-0.0, augustus_masked-scaffold181-abinit-gene-0.5, augustus_masked-scaffold181-abinit-gene-1.8, augustus_masked-scaffold18107-abinit-gene-0.1, augustus_masked-scaffold1822-abinit-gene-1.1, augustus_masked-scaffold1823-abinit-gene-0.7, augustus_masked-scaffold1859-abinit-gene-1.4, augustus_masked-scaffold1882-abinit-gene-1.10, augustus_masked-scaffold1886-abinit-gene-0.2,
augustus_masked-scaffold19-abinit-gene-1.0, augustus_masked-scaffold190-abinit-gene-0.14, augustus_masked-scaffold1905-abinit-gene-0.15, augustus_masked-scaffold1906-abinit-gene-1.8, augustus_masked-scaffold19081-abinit-gene-0.1, augustus_masked-scaffold1910-abinit-gene-0.7, augustus_masked-scaffold1929-abinit-gene-0.2, augustus_masked-scaffold1929-abinit-gene-0.5, augustus_masked-scaffold1946-abinit-gene-1.14, augustus_masked-scaffold1946-abinit-gene-1.17, augustus_masked-scaffold1962-abinit-gene-0.14, augustus_masked-scaffold1962-abinit-gene-0.15, augustus_masked-scaffold1976-abinit-gene-3.5, augustus_masked-scaffold1994-abinit-gene-0.7, augustus_masked-scaffold20-abinit-gene-0.1, augustus_masked-scaffold2025-abinit-gene-0.1, augustus_masked-scaffold203-abinit-gene-1.3, augustus_masked-scaffold2031-abinit-gene-0.5, augustus_masked-scaffold204-abinit-gene-0.11, augustus_masked-scaffold2045-abinit-gene-2.11, augustus_masked-scaffold2049-abinit-gene-1.2, augustus_masked-scaffold205-abinit-gene-0.0, augustus_masked-scaffold2053-abinit-gene-0.1, augustus_masked-scaffold2055-abinit-gene-0.10, augustus_masked-scaffold2085-abinit-gene-2.8,
augustus_masked-scaffold20862-abinit-gene-0.0, augustus_masked-scaffold2091-abinit-gene-0.1, augustus_masked-scaffold2099-abinit-gene-0.7, augustus_masked-scaffold21-abinit-gene-3.19, augustus_masked-scaffold211-abinit-gene-0.8, augustus_masked-scaffold2112-abinit-gene-2.5, augustus_masked-scaffold2118-abinit-gene-1.0, augustus_masked-scaffold2124-abinit-gene-0.9, augustus_masked-scaffold2138-abinit-gene-0.4, augustus_masked-scaffold2138-abinit-gene-2.4, augustus_masked-scaffold2141-abinit-gene-0.7, augustus_masked-scaffold2150-abinit-gene-0.1, augustus_masked-scaffold2153-abinit-gene-0.5, augustus_masked-scaffold2165-abinit-gene-0.6, augustus_masked-scaffold217-abinit-gene-1.9, augustus_masked-scaffold2175-abinit-gene-0.0, augustus_masked-scaffold2179-abinit-gene-0.8, augustus_masked-scaffold2204-abinit-gene-1.5, augustus_masked-scaffold22110-abinit-gene-0.0, augustus_masked-scaffold22164-abinit-gene-0.0, augustus_masked-scaffold2218-abinit-gene-0.2, augustus_masked-scaffold22226-abinit-gene-0.0, augustus_masked-scaffold2224-abinit-gene-1.19, augustus_masked-scaffold2227-abinit-gene-1.1, augustus_masked-scaffold2243-abinit-gene-0.4,
augustus_masked-scaffold225-abinit-gene-0.0, augustus_masked-scaffold2254-abinit-gene-0.4, augustus_masked-scaffold2267-abinit-gene-1.4, augustus_masked-scaffold2287-abinit-gene-0.3, augustus_masked-scaffold2290-abinit-gene-1.3, augustus_masked-scaffold2327-abinit-gene-1.9, augustus_masked-scaffold2345-abinit-gene-1.5, augustus_masked-scaffold2349-abinit-gene-0.2, augustus_masked-scaffold2355-abinit-gene-1.3, augustus_masked-scaffold2397-abinit-gene-3.8, augustus_masked-scaffold2404-abinit-gene-0.1, augustus_masked-scaffold2406-abinit-gene-0.2, augustus_masked-scaffold2418-abinit-gene-1.6, augustus_masked-scaffold2422-abinit-gene-0.3, augustus_masked-scaffold2422-abinit-gene-1.6, augustus_masked-scaffold2426-abinit-gene-1.6, augustus_masked-scaffold243-abinit-gene-1.5, augustus_masked-scaffold2432-abinit-gene-0.4, augustus_masked-scaffold2434-abinit-gene-0.5, augustus_masked-scaffold2435-abinit-gene-0.4, augustus_masked-scaffold2439-abinit-gene-0.1, augustus_masked-scaffold2443-abinit-gene-4.3, augustus_masked-scaffold2444-abinit-gene-0.3, augustus_masked-scaffold2444-abinit-gene-0.9, augustus_masked-scaffold2447-abinit-gene-1.2,
augustus_masked-scaffold2449-abinit-gene-0.0, augustus_masked-scaffold2485-abinit-gene-0.9, augustus_masked-scaffold2506-abinit-gene-0.3, augustus_masked-scaffold252-abinit-gene-1.0, augustus_masked-scaffold2525-abinit-gene-0.11, augustus_masked-scaffold2530-abinit-gene-1.2, augustus_masked-scaffold2544-abinit-gene-0.1, augustus_masked-scaffold2546-abinit-gene-0.1, augustus_masked-scaffold2551-abinit-gene-1.1, augustus_masked-scaffold2557-abinit-gene-0.7, augustus_masked-scaffold2557-abinit-gene-1.1, augustus_masked-scaffold2566-abinit-gene-0.1, augustus_masked-scaffold2567-abinit-gene-0.1, augustus_masked-scaffold2576-abinit-gene-0.1, augustus_masked-scaffold2598-abinit-gene-1.4, augustus_masked-scaffold2600-abinit-gene-1.2, augustus_masked-scaffold2606-abinit-gene-1.1, augustus_masked-scaffold2631-abinit-gene-0.1, augustus_masked-scaffold2636-abinit-gene-0.0, augustus_masked-scaffold2638-abinit-gene-1.6, augustus_masked-scaffold2641-abinit-gene-1.1, augustus_masked-scaffold2649-abinit-gene-0.4, augustus_masked-scaffold2694-abinit-gene-2.9, augustus_masked-scaffold2703-abinit-gene-1.17, augustus_masked-scaffold271-abinit-gene-2.9,
augustus_masked-scaffold2714-abinit-gene-1.9, augustus_masked-scaffold2735-abinit-gene-0.2, augustus_masked-scaffold2749-abinit-gene-0.13, augustus_masked-scaffold2754-abinit-gene-1.1, augustus_masked-scaffold2756-abinit-gene-0.2, augustus_masked-scaffold2790-abinit-gene-1.7, augustus_masked-scaffold2812-abinit-gene-0.1, augustus_masked-scaffold2814-abinit-gene-0.6, augustus_masked-scaffold2832-abinit-gene-0.2, augustus_masked-scaffold2832-abinit-gene-0.5, augustus_masked-scaffold2838-abinit-gene-1.1, augustus_masked-scaffold284-abinit-gene-0.6, augustus_masked-scaffold2850-abinit-gene-0.6, augustus_masked-scaffold2855-abinit-gene-0.9, augustus_masked-scaffold2868-abinit-gene-0.4, augustus_masked-scaffold2871-abinit-gene-1.12, augustus_masked-scaffold2873-abinit-gene-0.8, augustus_masked-scaffold2910-abinit-gene-2.5, augustus_masked-scaffold2913-abinit-gene-2.4, augustus_masked-scaffold2913-abinit-gene-3.6, augustus_masked-scaffold2914-abinit-gene-1.14, augustus_masked-scaffold2923-abinit-gene-2.4, augustus_masked-scaffold2950-abinit-gene-0.3, augustus_masked-scaffold2966-abinit-gene-0.4, augustus_masked-scaffold2966-abinit-gene-0.8,
augustus_masked-scaffold2976-abinit-gene-1.0, augustus_masked-scaffold2986-abinit-gene-0.1, augustus_masked-scaffold30-abinit-gene-0.9, augustus_masked-scaffold3009-abinit-gene-0.9, augustus_masked-scaffold3028-abinit-gene-0.6, augustus_masked-scaffold3035-abinit-gene-0.1, augustus_masked-scaffold3058-abinit-gene-0.2, augustus_masked-scaffold3058-abinit-gene-0.4, augustus_masked-scaffold306-abinit-gene-1.4, augustus_masked-scaffold3062-abinit-gene-0.6, augustus_masked-scaffold3081-abinit-gene-0.2, augustus_masked-scaffold3081-abinit-gene-0.4, augustus_masked-scaffold3083-abinit-gene-0.3, augustus_masked-scaffold3087-abinit-gene-1.7, augustus_masked-scaffold3100-abinit-gene-0.2, augustus_masked-scaffold3105-abinit-gene-0.3, augustus_masked-scaffold3123-abinit-gene-1.7, augustus_masked-scaffold3140-abinit-gene-0.6, augustus_masked-scaffold3161-abinit-gene-0.14, augustus_masked-scaffold3179-abinit-gene-0.0, augustus_masked-scaffold319-abinit-gene-1.0, augustus_masked-scaffold319-abinit-gene-1.6, augustus_masked-scaffold3206-abinit-gene-0.6, augustus_masked-scaffold3206-abinit-gene-2.2, augustus_masked-scaffold3211-abinit-gene-0.7,
augustus_masked-scaffold3211-abinit-gene-1.1, augustus_masked-scaffold3213-abinit-gene-1.1, augustus_masked-scaffold3229-abinit-gene-0.0, augustus_masked-scaffold323-abinit-gene-0.3, augustus_masked-scaffold3234-abinit-gene-0.11, augustus_masked-scaffold3248-abinit-gene-0.4, augustus_masked-scaffold3250-abinit-gene-0.8, augustus_masked-scaffold326-abinit-gene-1.1, augustus_masked-scaffold3265-abinit-gene-0.1, augustus_masked-scaffold3267-abinit-gene-2.13, augustus_masked-scaffold3286-abinit-gene-0.12, augustus_masked-scaffold3287-abinit-gene-0.0, augustus_masked-scaffold3293-abinit-gene-0.15, augustus_masked-scaffold33-abinit-gene-0.3, augustus_masked-scaffold3337-abinit-gene-0.5, augustus_masked-scaffold3344-abinit-gene-0.7, augustus_masked-scaffold3345-abinit-gene-0.1, augustus_masked-scaffold3346-abinit-gene-0.6, augustus_masked-scaffold3360-abinit-gene-0.0, augustus_masked-scaffold3368-abinit-gene-0.2, augustus_masked-scaffold337-abinit-gene-0.2, augustus_masked-scaffold3370-abinit-gene-0.0, augustus_masked-scaffold3371-abinit-gene-0.0, augustus_masked-scaffold3379-abinit-gene-0.0, augustus_masked-scaffold3412-abinit-gene-2.2,
augustus_masked-scaffold3435-abinit-gene-0.11, augustus_masked-scaffold3450-abinit-gene-0.8, augustus_masked-scaffold346-abinit-gene-1.2, augustus_masked-scaffold346-abinit-gene-3.4, augustus_masked-scaffold35-abinit-gene-1.3, augustus_masked-scaffold3506-abinit-gene-1.0, augustus_masked-scaffold3548-abinit-gene-0.7, augustus_masked-scaffold3550-abinit-gene-3.1, augustus_masked-scaffold356-abinit-gene-1.4, augustus_masked-scaffold3569-abinit-gene-0.10, augustus_masked-scaffold357-abinit-gene-0.11, augustus_masked-scaffold3571-abinit-gene-0.7, augustus_masked-scaffold3578-abinit-gene-2.6, augustus_masked-scaffold3586-abinit-gene-0.5, augustus_masked-scaffold362-abinit-gene-0.5, augustus_masked-scaffold3634-abinit-gene-0.15, augustus_masked-scaffold3642-abinit-gene-0.0, augustus_masked-scaffold3648-abinit-gene-1.3, augustus_masked-scaffold3654-abinit-gene-1.7, augustus_masked-scaffold3668-abinit-gene-1.2, augustus_masked-scaffold3674-abinit-gene-0.6, augustus_masked-scaffold368-abinit-gene-0.6, augustus_masked-scaffold3685-abinit-gene-2.2, augustus_masked-scaffold3695-abinit-gene-0.3, augustus_masked-scaffold3719-abinit-gene-0.5,
augustus_masked-scaffold3739-abinit-gene-1.0, augustus_masked-scaffold3741-abinit-gene-0.5, augustus_masked-scaffold375-abinit-gene-0.2, augustus_masked-scaffold375-abinit-gene-1.5, augustus_masked-scaffold3770-abinit-gene-0.0, augustus_masked-scaffold3780-abinit-gene-1.8, augustus_masked-scaffold3795-abinit-gene-1.2, augustus_masked-scaffold380-abinit-gene-0.2, augustus_masked-scaffold3801-abinit-gene-0.3, augustus_masked-scaffold3813-abinit-gene-1.0, augustus_masked-scaffold3813-abinit-gene-1.4, augustus_masked-scaffold3830-abinit-gene-0.5, augustus_masked-scaffold3838-abinit-gene-0.1, augustus_masked-scaffold3851-abinit-gene-1.7, augustus_masked-scaffold3852-abinit-gene-1.1, augustus_masked-scaffold3853-abinit-gene-1.5, augustus_masked-scaffold386-abinit-gene-0.0, augustus_masked-scaffold3861-abinit-gene-1.0, augustus_masked-scaffold3866-abinit-gene-1.1, augustus_masked-scaffold3880-abinit-gene-0.10, augustus_masked-scaffold390-abinit-gene-0.10, augustus_masked-scaffold3908-abinit-gene-2.2, augustus_masked-scaffold3911-abinit-gene-0.2, augustus_masked-scaffold3928-abinit-gene-0.1, augustus_masked-scaffold3958-abinit-gene-0.1,
augustus_masked-scaffold3979-abinit-gene-0.6, augustus_masked-scaffold3979-abinit-gene-1.0, augustus_masked-scaffold398-abinit-gene-1.22, augustus_masked-scaffold3997-abinit-gene-1.3, augustus_masked-scaffold3997-abinit-gene-1.5, augustus_masked-scaffold4014-abinit-gene-0.0, augustus_masked-scaffold4027-abinit-gene-1.1, augustus_masked-scaffold4033-abinit-gene-1.1, augustus_masked-scaffold4071-abinit-gene-0.2, augustus_masked-scaffold4124-abinit-gene-0.5, augustus_masked-scaffold4168-abinit-gene-0.7, augustus_masked-scaffold42-abinit-gene-0.8, augustus_masked-scaffold4237-abinit-gene-0.2, augustus_masked-scaffold4241-abinit-gene-0.0, augustus_masked-scaffold4241-abinit-gene-0.6, augustus_masked-scaffold4253-abinit-gene-0.9, augustus_masked-scaffold4278-abinit-gene-0.1, augustus_masked-scaffold4289-abinit-gene-0.3, augustus_masked-scaffold4314-abinit-gene-0.8, augustus_masked-scaffold4314-abinit-gene-1.1, augustus_masked-scaffold4318-abinit-gene-1.7, augustus_masked-scaffold4338-abinit-gene-0.2, augustus_masked-scaffold4340-abinit-gene-0.2, augustus_masked-scaffold4342-abinit-gene-0.8, augustus_masked-scaffold4349-abinit-gene-2.4,
augustus_masked-scaffold4349-abinit-gene-2.5, augustus_masked-scaffold435-abinit-gene-1.12, augustus_masked-scaffold4367-abinit-gene-0.4, augustus_masked-scaffold4376-abinit-gene-0.0, augustus_masked-scaffold4391-abinit-gene-0.6, augustus_masked-scaffold4404-abinit-gene-0.6, augustus_masked-scaffold4414-abinit-gene-0.5, augustus_masked-scaffold4416-abinit-gene-0.0, augustus_masked-scaffold442-abinit-gene-0.11, augustus_masked-scaffold4443-abinit-gene-0.4, augustus_masked-scaffold4453-abinit-gene-0.0, augustus_masked-scaffold446-abinit-gene-0.9, augustus_masked-scaffold447-abinit-gene-0.2, augustus_masked-scaffold4480-abinit-gene-0.1, augustus_masked-scaffold4500-abinit-gene-0.7, augustus_masked-scaffold4524-abinit-gene-0.3, augustus_masked-scaffold4562-abinit-gene-0.0, augustus_masked-scaffold4566-abinit-gene-1.8, augustus_masked-scaffold4578-abinit-gene-0.10, augustus_masked-scaffold4578-abinit-gene-0.4, augustus_masked-scaffold4609-abinit-gene-0.7, augustus_masked-scaffold462-abinit-gene-3.12, augustus_masked-scaffold462-abinit-gene-3.4, augustus_masked-scaffold4628-abinit-gene-0.16, augustus_masked-scaffold4637-abinit-gene-1.7,
augustus_masked-scaffold4671-abinit-gene-2.0, augustus_masked-scaffold4678-abinit-gene-0.0, augustus_masked-scaffold4685-abinit-gene-0.1, augustus_masked-scaffold4687-abinit-gene-1.13, augustus_masked-scaffold47-abinit-gene-1.4, augustus_masked-scaffold4722-abinit-gene-0.2, augustus_masked-scaffold4730-abinit-gene-1.6, augustus_masked-scaffold4752-abinit-gene-1.1, augustus_masked-scaffold4752-abinit-gene-1.5, augustus_masked-scaffold4752-abinit-gene-2.0, augustus_masked-scaffold4774-abinit-gene-0.0, augustus_masked-scaffold4779-abinit-gene-0.2, augustus_masked-scaffold4842-abinit-gene-0.8, augustus_masked-scaffold4872-abinit-gene-0.3, augustus_masked-scaffold4874-abinit-gene-0.7, augustus_masked-scaffold4895-abinit-gene-0.7, augustus_masked-scaffold4904-abinit-gene-1.1, augustus_masked-scaffold493-abinit-gene-1.5, augustus_masked-scaffold4937-abinit-gene-0.3, augustus_masked-scaffold4957-abinit-gene-0.2, augustus_masked-scaffold4966-abinit-gene-0.0, augustus_masked-scaffold4970-abinit-gene-0.10, augustus_masked-scaffold4983-abinit-gene-0.8, augustus_masked-scaffold5002-abinit-gene-0.10, augustus_masked-scaffold5018-abinit-gene-1.6,
augustus_masked-scaffold5030-abinit-gene-0.16, augustus_masked-scaffold5042-abinit-gene-0.4, augustus_masked-scaffold5060-abinit-gene-1.2, augustus_masked-scaffold5062-abinit-gene-2.0, augustus_masked-scaffold51-abinit-gene-1.15, augustus_masked-scaffold51-abinit-gene-1.16, augustus_masked-scaffold512-abinit-gene-1.9, augustus_masked-scaffold5147-abinit-gene-0.7, augustus_masked-scaffold5147-abinit-gene-1.14, augustus_masked-scaffold515-abinit-gene-0.6, augustus_masked-scaffold5153-abinit-gene-0.10, augustus_masked-scaffold517-abinit-gene-0.5, augustus_masked-scaffold520-abinit-gene-1.14, augustus_masked-scaffold5207-abinit-gene-0.2, augustus_masked-scaffold5214-abinit-gene-1.4, augustus_masked-scaffold5236-abinit-gene-0.2, augustus_masked-scaffold525-abinit-gene-3.11, augustus_masked-scaffold5277-abinit-gene-0.0, augustus_masked-scaffold5283-abinit-gene-0.10, augustus_masked-scaffold5285-abinit-gene-0.3, augustus_masked-scaffold5297-abinit-gene-0.1, augustus_masked-scaffold5306-abinit-gene-0.5, augustus_masked-scaffold5321-abinit-gene-1.3, augustus_masked-scaffold5329-abinit-gene-0.10, augustus_masked-scaffold5347-abinit-gene-1.1,
augustus_masked-scaffold535-abinit-gene-0.2, augustus_masked-scaffold5358-abinit-gene-0.3, augustus_masked-scaffold5373-abinit-gene-1.8, augustus_masked-scaffold538-abinit-gene-0.1, augustus_masked-scaffold5380-abinit-gene-0.3, augustus_masked-scaffold5434-abinit-gene-0.5, augustus_masked-scaffold5475-abinit-gene-0.7, augustus_masked-scaffold5486-abinit-gene-2.1, augustus_masked-scaffold5492-abinit-gene-0.0, augustus_masked-scaffold553-abinit-gene-1.2, augustus_masked-scaffold554-abinit-gene-1.7, augustus_masked-scaffold5558-abinit-gene-0.0, augustus_masked-scaffold5560-abinit-gene-0.6, augustus_masked-scaffold5567-abinit-gene-1.10, augustus_masked-scaffold5569-abinit-gene-0.1, augustus_masked-scaffold5588-abinit-gene-0.1, augustus_masked-scaffold5601-abinit-gene-1.9, augustus_masked-scaffold5609-abinit-gene-0.0, augustus_masked-scaffold5613-abinit-gene-0.4, augustus_masked-scaffold562-abinit-gene-1.3, augustus_masked-scaffold5634-abinit-gene-1.4, augustus_masked-scaffold5635-abinit-gene-1.2, augustus_masked-scaffold5638-abinit-gene-0.11, augustus_masked-scaffold5665-abinit-gene-0.2, augustus_masked-scaffold568-abinit-gene-0.12,
augustus_masked-scaffold5727-abinit-gene-0.5, augustus_masked-scaffold5739-abinit-gene-0.0, augustus_masked-scaffold5741-abinit-gene-0.1, augustus_masked-scaffold5742-abinit-gene-1.1, augustus_masked-scaffold5744-abinit-gene-0.5, augustus_masked-scaffold5752-abinit-gene-0.3, augustus_masked-scaffold5764-abinit-gene-0.0, augustus_masked-scaffold5830-abinit-gene-1.4, augustus_masked-scaffold5841-abinit-gene-1.3, augustus_masked-scaffold586-abinit-gene-0.3, augustus_masked-scaffold587-abinit-gene-0.2, augustus_masked-scaffold587-abinit-gene-0.3, augustus_masked-scaffold5871-abinit-gene-0.8, augustus_masked-scaffold5889-abinit-gene-0.4, augustus_masked-scaffold5897-abinit-gene-0.7, augustus_masked-scaffold5913-abinit-gene-2.10, augustus_masked-scaffold5926-abinit-gene-1.11, augustus_masked-scaffold5946-abinit-gene-0.0, augustus_masked-scaffold5995-abinit-gene-0.7, augustus_masked-scaffold6027-abinit-gene-0.2, augustus_masked-scaffold6059-abinit-gene-0.3, augustus_masked-scaffold6062-abinit-gene-0.3, augustus_masked-scaffold6078-abinit-gene-1.8, augustus_masked-scaffold610-abinit-gene-3.5, augustus_masked-scaffold6153-abinit-gene-0.11,
augustus_masked-scaffold6167-abinit-gene-1.3, augustus_masked-scaffold62-abinit-gene-0.0, augustus_masked-scaffold6238-abinit-gene-0.5, augustus_masked-scaffold6281-abinit-gene-0.7, augustus_masked-scaffold6281-abinit-gene-0.8, augustus_masked-scaffold6319-abinit-gene-0.1, augustus_masked-scaffold6372-abinit-gene-0.3, augustus_masked-scaffold6382-abinit-gene-0.0, augustus_masked-scaffold6383-abinit-gene-2.3, augustus_masked-scaffold6398-abinit-gene-0.2, augustus_masked-scaffold6418-abinit-gene-0.0, augustus_masked-scaffold6425-abinit-gene-3.1, augustus_masked-scaffold643-abinit-gene-0.5, augustus_masked-scaffold6447-abinit-gene-0.1, augustus_masked-scaffold6518-abinit-gene-0.10, augustus_masked-scaffold652-abinit-gene-0.3, augustus_masked-scaffold6523-abinit-gene-1.1, augustus_masked-scaffold6535-abinit-gene-0.6, augustus_masked-scaffold6538-abinit-gene-0.2, augustus_masked-scaffold654-abinit-gene-0.6, augustus_masked-scaffold6546-abinit-gene-0.7, augustus_masked-scaffold6556-abinit-gene-0.9, augustus_masked-scaffold6561-abinit-gene-0.0, augustus_masked-scaffold6645-abinit-gene-0.7, augustus_masked-scaffold6736-abinit-gene-1.3,
augustus_masked-scaffold6770-abinit-gene-0.3, augustus_masked-scaffold6777-abinit-gene-0.16, augustus_masked-scaffold6799-abinit-gene-0.1, augustus_masked-scaffold682-abinit-gene-0.2, augustus_masked-scaffold6831-abinit-gene-0.9, augustus_masked-scaffold6847-abinit-gene-0.10, augustus_masked-scaffold6862-abinit-gene-0.2, augustus_masked-scaffold6914-abinit-gene-0.0, augustus_masked-scaffold6969-abinit-gene-0.15, augustus_masked-scaffold699-abinit-gene-1.9, augustus_masked-scaffold699-abinit-gene-3.5, augustus_masked-scaffold7017-abinit-gene-0.2, augustus_masked-scaffold7091-abinit-gene-0.0, augustus_masked-scaffold710-abinit-gene-0.8, augustus_masked-scaffold7128-abinit-gene-0.13, augustus_masked-scaffold7128-abinit-gene-1.2, augustus_masked-scaffold7134-abinit-gene-0.3, augustus_masked-scaffold7136-abinit-gene-0.0, augustus_masked-scaffold7145-abinit-gene-0.5, augustus_masked-scaffold7156-abinit-gene-0.5, augustus_masked-scaffold718-abinit-gene-1.1, augustus_masked-scaffold7189-abinit-gene-0.3, augustus_masked-scaffold721-abinit-gene-0.2, augustus_masked-scaffold722-abinit-gene-3.2, augustus_masked-scaffold7335-abinit-gene-0.3,
augustus_masked-scaffold7335-abinit-gene-0.4, augustus_masked-scaffold7348-abinit-gene-0.0, augustus_masked-scaffold7349-abinit-gene-0.0, augustus_masked-scaffold7379-abinit-gene-0.12, augustus_masked-scaffold7398-abinit-gene-0.1, augustus_masked-scaffold7400-abinit-gene-0.1, augustus_masked-scaffold7411-abinit-gene-0.3, augustus_masked-scaffold7431-abinit-gene-0.0, augustus_masked-scaffold7462-abinit-gene-0.11, augustus_masked-scaffold747-abinit-gene-0.5, augustus_masked-scaffold7549-abinit-gene-0.1, augustus_masked-scaffold7562-abinit-gene-0.4, augustus_masked-scaffold7619-abinit-gene-0.6, augustus_masked-scaffold7657-abinit-gene-0.0, augustus_masked-scaffold7686-abinit-gene-1.15, augustus_masked-scaffold7731-abinit-gene-0.8, augustus_masked-scaffold774-abinit-gene-0.15, augustus_masked-scaffold776-abinit-gene-0.3, augustus_masked-scaffold7784-abinit-gene-0.1, augustus_masked-scaffold779-abinit-gene-0.9, augustus_masked-scaffold781-abinit-gene-0.3, augustus_masked-scaffold7819-abinit-gene-0.4, augustus_masked-scaffold7856-abinit-gene-0.3, augustus_masked-scaffold7858-abinit-gene-0.1, augustus_masked-scaffold7906-abinit-gene-0.2,
augustus_masked-scaffold7924-abinit-gene-0.13, augustus_masked-scaffold7924-abinit-gene-0.7, augustus_masked-scaffold7931-abinit-gene-0.6, augustus_masked-scaffold7933-abinit-gene-0.1, augustus_masked-scaffold7972-abinit-gene-0.1, augustus_masked-scaffold798-abinit-gene-0.5, augustus_masked-scaffold7989-abinit-gene-0.3, augustus_masked-scaffold8012-abinit-gene-0.0, augustus_masked-scaffold8012-abinit-gene-1.0, augustus_masked-scaffold8018-abinit-gene-0.7, augustus_masked-scaffold803-abinit-gene-1.5, augustus_masked-scaffold8050-abinit-gene-0.2, augustus_masked-scaffold8087-abinit-gene-1.6, augustus_masked-scaffold8096-abinit-gene-0.4, augustus_masked-scaffold8110-abinit-gene-0.1, augustus_masked-scaffold813-abinit-gene-2.1, augustus_masked-scaffold816-abinit-gene-1.14, augustus_masked-scaffold8235-abinit-gene-0.4, augustus_masked-scaffold8235-abinit-gene-0.5, augustus_masked-scaffold8240-abinit-gene-0.4, augustus_masked-scaffold8262-abinit-gene-0.5, augustus_masked-scaffold827-abinit-gene-0.9, augustus_masked-scaffold8279-abinit-gene-0.11, augustus_masked-scaffold8332-abinit-gene-0.4, augustus_masked-scaffold8336-abinit-gene-0.0

Regulon: augustus_masked-scaffold1017-abinit-gene-1.0 targets
